Organism: Asparagus officinalis
Source: MapMan bin assignment (PLAZA 5.0)

Genes assigned to this bin (2):
- evm.TU.AsparagusV1_07.2734.V1.1
- evm.TU.AsparagusV1_07.1159.V1.1

MapMan bin: Protein modification > targeting peptide maturation > endomembrane system > SPC endoplasmic signal peptidase complex > catalytic component SEC11
Identifier: 18.11.1.1.1
Parent bin: Protein modification > targeting peptide maturation > endomembrane system > SPC endoplasmic signal peptidase complex
